Organism: Cognatilysobacter lacus. Proteins placed by automatic annotation (unreviewed entries).

Sub-pathway: L-seryl-tRNA(Sec) from L-serine and tRNA(Sec)
Step 1 of 1: serine--tRNA ligase (EC 6.1.1.11). Genes: serS (FW784_11130, A0A5D8YXI4)
  tRNA(Sec) + L-serine + ATP = L-seryl-tRNA(Sec) + AMP + diphosphate + H(+) [RHEA:42580]
  tRNA(Ser) + L-serine + ATP = L-seryl-tRNA(Ser) + AMP + diphosphate + H(+) [RHEA:12292]

Pathway: selenocysteinyl-tRNA(Sec) biosynthesis (aminoacyl-trna biosynthesis) in Cognatilysobacter lacus.
